7-cyano-7-deazaguanine biosynthesis in Pontibacter qinzhouensis

Class: Purine metabolism. Proteins placed by automatic annotation (unreviewed entries).

Member: 6-carboxytetrahydropterin synthase (EC 4.1.2.50). Genes: FVR03_19510 (A0A5C8J4C9), FVR03_09805 (A0A5C8K7K3), FVR03_07520 (A0A5C8KAM4)
  7,8-dihydroneopterin 3'-triphosphate + H2O = 6-carboxy-5,6,7,8-tetrahydropterin + triphosphate + acetaldehyde + 2 H(+) [RHEA:27966]
Member: 7-carboxy-7-deazaguanine synthase (EC 4.3.99.3). Genes: queE (FVR03_01745, A0A5C8KB59)
  6-carboxy-5,6,7,8-tetrahydropterin + H(+) = 7-carboxy-7-carbaguanine + NH4(+) [RHEA:27974]
